Transport, Outer Membrane in Geobacter daltonii FRC 32
Subsystem of EMBL GEMs Geobacter daltonii FRC 32, a genome-scale metabolic model of Geobacter daltonii FRC 32. It holds 23 reactions and 6 genes.
The model file names no subsystems; reactions are grouped by the subsystem or pathway that their identifiers have in BiGG, VMH, KEGG or MetaCyc, so a group may be only a fragment of its pathway.

1. 2-oxobutanoate transport via diffusion (extracellular to periplasm) (2OBUTtex)
   2-Oxobutanoate [extracellular space] <=> 2-Oxobutanoate [periplasm]
   Genes: WP_012646699.1 or WP_012647866.1

2. 3-methylbutanoic acid transport via diffusion (extracellular to periplasm) (3MBtex)
   3-Methylbutanoic acid [extracellular space] <=> 3-Methylbutanoic acid [periplasm]
   Genes: WP_012646699.1 or WP_012647866.1

3. 4-hydroxybenzaldehyde transport via diffusion (extracellular to periplasm) (4HBALDtex)
   4-Hydroxybenzaldehyde [extracellular space] <=> 4-Hydroxybenzaldehyde [periplasm]
   Genes: WP_012646699.1 or WP_012647866.1

4. 4-Hydroxybenzoate transport (extracellular) (4HBZtex)
   4-Hydroxybenzoate [extracellular space] <=> 4-Hydroxybenzoate [periplasm]
   Genes: WP_012646699.1 or WP_012647866.1

5. Arsenate transporter (extracellular to periplasm) (ASO4tex)
   Arsenate [extracellular space] <=> Arsenate [periplasm]
   Genes: WP_012646699.1 or WP_012647866.1

6. Butanol transport via diffusion (extracellular to periplasm) (BTOHtex)
   Butanol [extracellular space] <=> Butanol [periplasm]
   Genes: WP_012646699.1 or WP_012647866.1

7. Benzaldehyde transport via diffusion (Extra-organism to periplasm) (BZALtex)
   Benzaldehyde [periplasm] <=> Benzaldehyde [extracellular space]
   Genes: WP_012646699.1 or WP_012647866.1

8. Benzoate transport via diffusion (extracellular to periplasm) (BZtex)
   Benzoate [extracellular space] <=> Benzoate [periplasm]
   Genes: WP_012646699.1 or WP_012647866.1

9. Cromate transport via diffusion (extracellular to periplasm) (CRO4tex)
   Chromate [extracellular space] <=> Chromate [periplasm]
   Genes: WP_012646699.1 or WP_012647866.1

10. Fe-enterobactin transport via ton system (extracellular) (FEENTERtonex)
   Fe-enterobactin [extracellular space] + H+ [periplasm] => H+ [cytosol] + Fe-enterobactin [periplasm]

11. Guanine transport via diffusion (extracellular to periplasm) (GUAtex)
   Guanine [extracellular space] <=> Guanine [periplasm]
   Genes: WP_012646699.1 or WP_012647866.1

12. 4-hydroxyphenylacetate transport via diffusion (extracellular to periplasm) (HPAtex)
   4-Hydroxyphenylacetate [extracellular space] <=> 4-Hydroxyphenylacetate [periplasm]
   Genes: WP_012645527.1

13. Isobutyrate transport via diffusion (extracellular to periplasm) (IBTtex)
   Isobutyrate [extracellular space] <=> Isobutyrate [periplasm]
   Genes: WP_012646699.1 or WP_012647866.1

14. L-cysteate transport via ABC system  (extracellular to periplasm) (LCYSTtex)
   L-Cysteate [extracellular space] <=> L-Cysteate [periplasm]
   Genes: WP_012646699.1 or WP_012647866.1

15. Nitrogen exchange, diffusion (extra-organism to periplasm) (N2tex)
   Nitrogen [extracellular space] <=> Nitrogen [periplasm]
   Genes: WP_012646699.1 or WP_012647866.1

16. Oxalate:Formate antiporter (extracellular to periplasm) (OXFOtex)
   Oxalate [extracellular space] <=> Oxalate [periplasm]
   Genes: WP_012646699.1 or WP_012647866.1

17. Protoheme transport irreversible out via diffusion (periplasm to extracellular) (PHEMEtiex)
   Protoheme [periplasm] => Protoheme [extracellular space]

18. Propanol transport via diffusion (extracellular to periplasm) (PPOHtex)
   1-Propanol [extracellular space] <=> 1-Propanol [periplasm]
   Genes: WP_012646699.1 or WP_012647866.1

19. Toluene  outer membrane porin transport (TOLtex)
   Toluene [extracellular space] <=> Toluene [periplasm]
   Genes: WP_012646699.1 or WP_012647866.1

20. Novobiocin transport via diffusion (extracellular to periplasm) (NOVBCNtex)
   Novobiocin [extracellular space] <=> Novobiocin [periplasm]
   Genes: none (spontaneous)

21. Novobiocin transport via TolC system (NOVBCNtpp)
   H+ [periplasm] + Novobiocin [periplasm] => H+ [cytosol] + Novobiocin [extracellular space]
   Genes: WP_012645415.1 and WP_012646314.1 and WP_012647849.1

22. Rifampin transport via diffusion (extracellular to periplasm) (RFAMPtex)
   Rifampin [extracellular space] <=> Rifampin [periplasm]
   Genes: none (spontaneous)

23. Rifampin transport via TolC system (RFAMPtpp)
   H+ [periplasm] + Rifampin [periplasm] => H+ [cytosol] + Rifampin [extracellular space]
   Genes: WP_012645415.1 and WP_012646314.1 and WP_012647849.1

Genes: WP_012646699.1, WP_012647866.1, WP_012645527.1, WP_012645415.1, WP_012646314.1, WP_012647849.1